ELF4
Organism: Homo sapiens
Modification: phosphorylation
Evidence: text mining, prediction, high-throughput screens or automatic expansion of pathway diagrams; not curated as such by hand; the effect may be indirect
Protein name: ETS-related transcription factor Elf-4

Proteins and sites reported downstream:
CDK2: Thr14 [Sparser; PMID 10074425]; Tyr15 [Sparser; PMID 10074425]